TCA cycle VII (acetate-producers) in Hapterophycus canaliculatus
Subsystem of phaeogem Hapterophycus canaliculatus MALE, a genome-scale metabolic model of Hapterophycus canaliculatus. It holds 4 reactions and 28 genes.

- acetyl-CoA + H2O + oxaloacetate => citrate + coenzyme A + H+ in the cytosol. Citrate oxaloacetate-lyase ((pro-3S)-CH2COO- -> acetyl-CoA), encoded by (H_canaliculatus_M_contigs60778_1_1) or (H_canaliculatus_M_contigs169_1_1).
- (S)-malate <=> fumarate + H2O in the cytosol. (S)-Malate hydro-lyase, encoded by (H_canaliculatus_M_contigs27522_1_1) or (H_canaliculatus_M_contigs9165_1_1 and H_canaliculatus_M_contigs9165_2_1 and H_canaliculatus_M_contigs47635_1_1) or (H_canaliculatus_M_contigs872_5_1) or (H_canaliculatus_M_contigs2542_1_1) or (H_canaliculatus_M_contigs9165_2_1 and H_canaliculatus_M_contigs47635_1_1) or (H_canaliculatus_M_contigs27085_1_1 and H_canaliculatus_M_contigs27522_1_1) or (H_canaliculatus_M_contigs9165_2_1 and H_canaliculatus_M_contigs9165_1_1 and H_canaliculatus_M_contigs40481_1_1 and H_canaliculatus_M_contigs2542_1_1 and H_canaliculatus_M_contigs47635_1_1) or (H_canaliculatus_M_contigs27085_1_1) or (H_canaliculatus_M_contigs40481_1_1 and H_canaliculatus_M_contigs2542_1_1) or (H_canaliculatus_M_contigs9165_1_1) or (H_canaliculatus_M_contigs40481_1_1) or (H_canaliculatus_M_contigs9165_2_1).
- an electron-transfer quinone + succinate <=> an electron-transfer quinol + fumarate in the cytosol. RXN-14971, encoded by (H_canaliculatus_M_contigs4924_1_1) or (H_canaliculatus_M_contigs1494_1_1) or (H_canaliculatus_M_contigs33794_1_1) or (H_canaliculatus_M_contigs68533_1_1) or (H_canaliculatus_M_contigs32348_1_1 and H_canaliculatus_M_contigs11116_1_1 and H_canaliculatus_M_contigs51718_1_1) or (H_canaliculatus_M_contigs2056_1_1) or (H_canaliculatus_M_contigs43380_1_1) or (H_canaliculatus_M_contigs63504_1_1 and H_canaliculatus_M_contigs42719_1_1) or (H_canaliculatus_M_contigs49291_1_1) or (H_canaliculatus_M_contigs11116_1_1) or (H_canaliculatus_M_contigs53239_1_1) or (H_canaliculatus_M_contigs4924_1_1 and H_canaliculatus_M_contigs49291_1_1) or (H_canaliculatus_M_contigs63504_1_1) or (H_canaliculatus_M_contigs2056_1_1 and H_canaliculatus_M_contigs68533_1_1 and H_canaliculatus_M_contigs63504_1_1 and H_canaliculatus_M_contigs42719_1_1 and H_canaliculatus_M_contigs33794_1_1) or (H_canaliculatus_M_contigs32348_1_1 and H_canaliculatus_M_contigs43380_1_1 and H_canaliculatus_M_contigs51718_1_1 and H_canaliculatus_M_contigs11116_1_1).
- D-threo-isocitrate + NADP+ <=> 2-oxoglutarate + CO2 + NADPH in the cytosol. IDH (ambiguous), encoded by (H_canaliculatus_M_contigs14219_2_1 and H_canaliculatus_M_contigs6009_1_2) or (H_canaliculatus_M_contigs14219_2_1) or (H_canaliculatus_M_contigs6009_1_2) or (H_canaliculatus_M_contigs78215_1_1) or (H_canaliculatus_M_contigs60311_1_1) or (H_canaliculatus_M_contigs46984_1_1).